Sec pathway in Plantactinospora BB1

Genome GCF_003030385.1 (Actinomycetota); 6 of 9 orthologous groups present.

- SecA, Preprotein translocase subunit SecA (COG0653): C6W10_RS11445 (WP_107258048.1, 952 aa), C6W10_RS19070 (WP_107259241.1, 764 aa)
- SecE, Preprotein translocase subunit SecE (COG0690): C6W10_RS24765 (WP_107260924.1, 129 aa)
- SecY, Preprotein translocase subunit SecY (COG0201): C6W10_RS24580 (WP_107260883.1, 443 aa)
- Srp, Signal recognition particle GTPase Srp/Ffh (COG0541): C6W10_RS13895 (WP_107258434.1, 513 aa)
- FtsY, Signal recognition particle GTPase FtsY (COG0552): C6W10_RS13850 (WP_107258428.1, 399 aa)
- YidC, Membrane protein insertase Oxa1/YidC/SpoIIIJ (COG0706): C6W10_RS30050 (WP_107262486.1, 352 aa)
Not found in this genome: SecB (COG1952), SecG (COG1314), Oxa1 (COG1422)
